Organism: Porphyromonas catoniae ATCC 51270. Proteins placed by automatic annotation (unreviewed entries).

Sub-pathway: FMN from riboflavin (ATP route)
Step 1 of 1: riboflavin kinase (EC 2.7.1.26); FAD synthase (EC 2.7.7.2). Genes: ribF (HMPREF0636_1620, Z4WT98)
  riboflavin + ATP = FMN + ADP + H(+) [RHEA:14357]
  FMN + ATP + H(+) = FAD + diphosphate [RHEA:17237]

Pathway: FMN biosynthesis (cofactor biosynthesis) in Porphyromonas catoniae ATCC 51270.
